Hydrogen sulfide biosynthesis in Mariprofundus ferrooxydans PV-1

Class: Sulfur metabolism. Proteins placed by automatic annotation (unreviewed entries).

Sub-pathway: sulfite from sulfate
Step 2 of 3: adenylyl-sulfate kinase (EC 2.7.1.25). Genes: cysC (SPV1_04893, Q0F312)
  adenosine 5'-phosphosulfate + ATP = 3'-phosphoadenylyl sulfate + ADP + H(+) [RHEA:24152]
